A pathway in Pan troglodytes.

How the pathway is wired:
- IL15 [endometrial stromal cell] stimulates Nk cell proliferation and differentiation (PMID 34681751)
- Nk-cell leads to Nk-cell (PMID 36681283, 16107277)
- Progesterone stimulates SELL (PMID 36681283, 16107277)
- SELL binds ITGA4 [lymph node] (PMID 36681283, 16107277)
- ITGA4 [lymph node] stimulates (CX3CL1, CCL3, CCL8, CCL4, CCL2, CCL7, CCL5, CXCL8) (PMID 16136782, 16107277)
- (CX3CL1, CCL3, CCL8, CCL4, CCL2, CCL7, CCL5, CXCL8) stimulates Nk cell chemotaxis into endometrium (PMID 16136782)
- PGR [endometrial stromal cell] stimulates (CX3CL1, CXCL10, CXCL8, CCL2) (PMID 34426671)
- PGR [endometrial stromal cell] stimulates IL15 [endometrial stromal cell] (PMID 34681751)
- PGR [endometrial stromal cell] stimulates CXCL12 [extracellular region]
- (CX3CL1, CXCL10, CXCL8, CCL2) stimulates Local uNk cell proliferation & differentiation (PMID 34426671)
- IL15 [endometrial stromal cell] stimulates Local uNk cell proliferation & differentiation
- IL15 [endometrial stromal cell] binds IL2RG:IL2RB:IL15RA complex (PMID 34681751)
- IL2RG:IL2RB:IL15RA complex stimulates GAB3 [uNk-cell] (PMID 34681751)
- GAB3 [uNk-cell] stimulates (MAPK11, MAPK3, MAP2K4) (PMID 34681751)
- (MAPK11, MAPK3, MAP2K4) stimulates Anti-inflammatory (PMID 34681751)
- CXCL12 [extracellular region] stimulates Local uNk cell proliferation & differentiation (PMID 25820695)
- CXCL12 [extracellular region] binds CXCR4 [uNk-cell] (PMID 25820695)
- Progesterone stimulates (IL15, CXCL10, CXCL8, IL-6 (IL6), CXCL11) (PMID 34681751, 36681283, 39603954, 16136782, 18396783, 34512661)
- Progesterone binds PGR (PMID 34681751, 12620484)
- Progesterone binds NR3C1 [uNk-cell] (PMID 22380541, 28874155, 34512661)
- Progesterone stimulates PATR-G (PMID 25870595, 30619262, 34512661)
- Progesterone stimulates PIBF1 (PMID 30619262)
- (IL15, CXCL10, CXCL8, IL-6 (IL6), CXCL11) stimulates Trophoblast invasion (PMID 36681283, 39603954, 34681751, 16136782, 34512661)
- PGR stimulates VEGFA [endometrial stromal cell]
- VEGFA [endometrial stromal cell] stimulates Angiogenesis & uNK cell homing
- NR3C1 [uNk-cell] inhibits (IFNG, CD69) (PMID 22380541, 28874155)
- (IFNG, CD69) stimulates Anti-inflammatory
- PATR-G binds KIR2DL4 (PMID 25870595, 34512661)
- KIR2DL4 stimulates (IL-6 (IL6), CXCL8, TNF) (PMID 25870595)
- (IL-6 (IL6), CXCL8, TNF) stimulates Spiral artery remodeling (PMID 25870595)
- PIBF1 stimulates (IL3, IL10, IL4) (PMID 30619262)
- SELL [Nk-cell] binds VCAM1 (PMID 16136782)
- SELL [Nk-cell] binds ITGA4 (PMID 16136782, 16107277)
- SELL [Nk-cell] binds MADCAM1 (PMID 16136782)
- Estrogen binds ESR2 (PMID 25820695)
- ESR2 stimulates CXCR4 [uNk-cell] (PMID 25820695)
- ESR2 stimulates CCL2 [uNk-cell] (PMID 25820695, 34512661)
- CCL2 [uNk-cell] stimulates VEGFA [endometrial stromal cell] (PMID 25820695)
- JAK3:JAK1:IL2RG:IL2RB:IL15RA complex catalyses (STAT5A, STAT5B) (PMID 33815365)
- (STAT5A, STAT5B) stimulates (BCL2, MCL1, VEGFA) (PMID 33815365)
- JAK1 [uNk-cell] binds IL15RA [uNk-cell] (PMID 33815365)
- JAK1 [uNk-cell] binds IL2RB [uNk-cell] (PMID 33815365)
- Estradiol binds ESR2 [endometrial stromal cell] (PMID 15557169)
- ESR2 [endometrial stromal cell] stimulates (CXCL11, CXCL10) (PMID 15557169)
- (CXCL11, CXCL10) binds CXCR3 (PMID 15557169)
- CXCR3 stimulates Nk cell chemotaxis into endometrium (PMID 15557169, 16107277)
- JAK3 [uNk-cell] binds IL2RG [uNk-cell] (PMID 33815365)
- Progesterone binds PGR [endometrial stromal cell] (PMID 15557169)
- PGR [endometrial stromal cell] stimulates (CXCL11, CXCL10) (PMID 15557169, 16136782)
- extracellular region stimulates Anti-inflammatory (PMID 30619262)
- VEGFA [extracellular region] stimulates Spiral artery remodeling
- Progesterone binds PGR [endometrial stromal cell] (PMID 34681751)
- NCR1 [uNk-cell] stimulates Unknown hormone interaction
- NCR3 [uNk-cell] stimulates Unknown hormone interaction
- NKp44 (NCR2) [uNk-cell] stimulates Unknown hormone interaction
- hCG binds MRC1 [uNk-cell] (PMID 31921157)
- MRC1 [uNk-cell] stimulates (ANGPT1, ANGPT2, VEGFA) (PMID 31921157)
- (ANGPT1, ANGPT2, VEGFA) stimulates Spiral artery remodeling (PMID 31921157)
- Nk-cell leads to eNk-cell (PMID 35720413)
- Nk-cell leads to uNk1-cell (PMID 35720413)
- Nk-cell leads to uNk2-cell (PMID 35720413)
- Nk-cell leads to uNK3-cell (PMID 35720413)

Also drawn, without a connecting line: GATA2 [endometrial stromal cell]

Members (52): BCL2, MAPK11, CX3CL1, CXCL12, CCL3, CCL8, MAPK3, GAB3, JAK3, STAT5A, CCL4, MAP2K4, ANGPT1, JAK1, ANGPT2, CXCR4, MRC1, KIR2DL4, CXCL10, CXCL8, VEGFA, ESR2, CCL2, IL3, IL6, IL15, PATR-G, CXCL11, PGR, NCR3, NR3C1, NCR2, NCR1, IFNG, CD69, ITGA4, CCL7, CCL5, SELL, CXCR3, GATA2, TNF, PIBF1, IL10, IL4, STAT5B, MCL1, IL2RG, IL2RB, IL15RA, MADCAM1, VCAM1

Compounds: Estradiol (CHEBI:23965), Progesterone (CHEBI:17026), Estrogen (CHEBI:50114), hCG (Wikidata Q407172)

This is the pathway: Uterine natural killer cells and progesterone, estrogen, and chorionic gonadotropin
Pan troglodytes pathway, WikiPathways WP5569
This pathway was inferred from Homo sapiens pathway WP5569.gpml (WP5569_r140808) with a 98.0% conversion rate.
Classified as: natural killer cell; cytokine mediated signaling pathway; Jak-Stat signaling pathway; immune response pathway; immune system disease; extravillous trophoblast; endothelial cell; chemokine mediated signaling pathway; integrin mediated signaling pathway

Immunometabolism at maternal-fetal interface: interactions between the hormones progesterone (P4), estrogen (estradiol, E2), and human chorionic gonadotropin (hCG) and uterine natural killer cells (uNK). This model represents the secretory phase of the menstrual cycle and first trimester period of pregnancy for these interactions.

Diagram labels: First trimester period (decidualization); Nk-cell; Circulating peripheral Nk-cells; Endometrium; Blastocyst; Lymph node; Nk cell chemotaxis into endometrium; Endothelial cell; EVT; EVT cells; Endometrial cell; Endometrial stromal cell; RECRUITMENT; Transmigration of Nk-cell; MIGRATION; Cell survival; uNk-cell; Nucleus; PROLIFERATION; DIFFERENTIATION; Main subgroup of uNk-cell (55%)
Notes on components:
- NR3C1: Glucocorticoid receptor
References:
- Motomura K et al. (2023) The effects of progesterone on immune cellular function at the maternal-fetal interface and in maternal circulation. J Steroid Biochem Mol Biol. PMID 36681283
- Sentman CL et al. (2004) Recruitment of uterine NK cells: induction of CXC chemokine ligands 10 and 11 in human endometrium by estradiol and progesterone. J Immunol. PMID 15557169
- Wang F et al. (2021) Biology and pathology of the uterine microenvironment and its natural killer cells. Cell Mol Immunol. PMID 34426671
- van den Heuvel M et al. . PMID 16107277
- Gordon SM (2021) Interleukin-15 in Outcomes of Pregnancy. Int J Mol Sci. PMID 34681751
- Zhou J et al. (2025) Cytokine modulation and immunoregulation of uterine NK cells in pregnancy disorders. Cytokine Growth Factor Rev. PMID 39603954
- Qu X et al. (2008) Osteopontin expression in human decidua is associated with decidual natural killer cells recruitment and regulated by progesterone. In Vivo. PMID 18396783
- Szekeres-Bartho J et al. (2018) The Role of Extracellular Vesicles and PIBF in Embryo-Maternal Immune-Interactions. Front Immunol. PMID 30619262
- Gong H et al. (2017) The regulation of ovary and conceptus on the uterine natural killer cells during early pregnancy. Reprod Biol Endocrinol. PMID 28874155
- Zhang X et al. (2021) Role of Decidual Natural Killer Cells in Human Pregnancy and Related Pregnancy Complications. Front Immunol. PMID 34512661
- Kitaya K et al. (2003) Effect of female sex steroids on human endometrial CD16neg CD56bright natural killer cells. Fertil Steril. PMID 12620484
- Schumacher A et al. (2019) Human Chorionic Gonadotropin-Mediated Immune Responses That Facilitate Embryo Implantation and Placentation. Front Immunol. PMID 31921157
- Gibson DA et al. (2015) Estrogen-dependent regulation of human uterine natural killer cells promotes vascular remodelling via secretion of CCL2. Hum Reprod. PMID 25820695
- Wang X et al. (2021) Transcription Factors Associated With IL-15 Cytokine Signaling During NK Cell Development. Front Immunol. PMID 33815365
- Gregori S et al. (2015) HLA-G Orchestrates the Early Interaction of Human Trophoblasts with the Maternal Niche. Front Immunol. PMID 25870595
- Guo W et al. (2012) Glucocorticoid receptor mediates the effect of progesterone on uterine natural killer cells. Am J Reprod Immunol. PMID 22380541
- Xie M et al. (2022) Uterine Natural Killer Cells: A Rising Star in Human Pregnancy Regulation. Front Immunol. PMID 35720413
- van den Heuvel MJ et al. (2005) Trafficking of circulating pro-NK cells to the decidualizing uterus: regulatory mechanisms in the mouse and human. Immunol Invest. PMID 16136782